Ligases: forming phosphoric ester bonds (EC 6.5) in the metabolic network rhea_MYCTU of Mycobacterium tuberculosis (strain ATCC 25618 / H37Rv)

- 3'-phosphate/5'-hydroxy nucleic acid ligase: a 3'-end 3'-phospho-ribonucleotide-RNA + a 5'-end dephospho-ribonucleoside-RNA + GTP <=> GMP + diphosphate + a ribonucleotidyl-ribonucleotide-RNA [generic compartment 1]. Genes: Rv2631. EC 6.5.1.8
- 3'-phosphate/5'-hydroxy nucleic acid ligase: a 3'-end 2',3'-cyclophospho-ribonucleotide-RNA + a 5'-end dephospho-ribonucleoside-RNA + GTP + H2O <=> GMP + diphosphate + a ribonucleotidyl-ribonucleotide-RNA [generic compartment 1]. Genes: Rv2631. EC 6.5.1.8
